Organism: Nonomuraea turkmeniaca. Proteins placed by automatic annotation (unreviewed entries).

Other members. Genes: fahA (ETD86_38545, A0A5S4F3S3)

Pathway: L-phenylalanine degradation (amino-acid degradation) in Nonomuraea turkmeniaca.
